Pathway: Acarbose and validamycin biosynthesis - Neorhizobium sp. SOG26
KEGG pathway neo00525
Organism: Neorhizobium sp. SOG26 (Prokaryotes > Bacteria > Alphaproteobacteria > Neorhizobium)
Projected from a reference pathway through KEGG orthologs, so not all of it need apply to this organism.
Class: Metabolism > Biosynthesis of other secondary metabolites

## Reactions
* D-Glucose 1-phosphate => dTDP-glucose. dTTP + D-Glucose 1-phosphate <=> Diphosphate + dTDP-glucose (R02328, EC 2.7.7.24). Catalysed by glucose-1-phosphate thymidylyltransferase: rfbA (CYG48_02380).
* dTDP-glucose => dTDP-4-oxo-6-deoxy-D-glucose. dTDP-glucose <=> dTDP-4-oxo-6-deoxy-D-glucose + H2O (R06513, EC 4.2.1.46). Catalysed by dTDP-glucose 4,6-dehydratase: rfbB (CYG48_02390), CYG48_20705.

## Compounds on the reference map, across all species
D-Glucose 1-phosphate; dTDP-glucose; dTDP-4-amino-4,6-dideoxy-D-glucose; Acarbose; dTDP-4-oxo-6-deoxy-D-glucose; Validamycin A; 2-epi-5-epi-Valiolone; 2-epi-5-epi-Valiolone 7-phosphate; 5-epi-Valiolone 7-phosphate; 5-epi-Valiolone; 2-Keto-5-epi-valiolone; Valienone; Valienone 7-phosphate; Salbostatin; Cetoniacytone A; Validoxylamine A; alpha-D-Sedoheptulopyranose 7-phosphate; Acarbose 7IV-phosphate; 5-epi-Valiolol 7-phosphate; 1-epi-Valienol 7-phosphate; 1,7-Diphospho-1-epi-valienol; NDP-1-epi-valienol 7-phosphate; dTDP-acarviose-7-phosphate; 1-epi-Valienol 1-phosphate; NDP-1-epi-valienol; Salbostatin 6'-phosphate; Validamine 7-phosphate; Validone 7-phosphate; Validoxylamine A 7'-phosphate; 2-Amino-5-epi-valiolone; 2-Aminovalienone; Cetoniacytone B; Validamycin B; Valienol 1-phosphate; GDP-valienol; Valienol 7-phosphate

## Related pathways
* Pentose phosphate pathway; Amino sugar and nucleotide sugar metabolism
